Pathway: beta-Alanine metabolism - Edwardsiella hoshinae
KEGG pathway eho00410
Organism: Edwardsiella hoshinae (Prokaryotes > Bacteria > Enterobacteria > Edwardsiella)
Genes are placed on KEGG's reference pathway by orthology. The organism may not use every step.
Class: Metabolism > Metabolism of other amino acids

[Reactions]
3-Oxopropanoate => Acetyl-CoA. 3-Oxopropanoate + CoA + NAD+ <=> Acetyl-CoA + CO2 + NADH + H+ (R00705, EC 1.2.1.18, 1.2.1.27). Catalysed by malonate-semialdehyde dehydrogenase (acetylating) / methylmalonate-semialdehyde dehydrogenase: A9798_07885.
3-Oxopropanoate => Acetyl-CoA. 3-Oxopropanoate + CoA + NADP+ <=> Acetyl-CoA + CO2 + NADPH + H+ (R00706, EC 1.2.1.18). Catalysed by malonate-semialdehyde dehydrogenase (acetylating) / methylmalonate-semialdehyde dehydrogenase: A9798_07885.
beta-Alanine => Pantothenate. ATP + (R)-Pantoate + beta-Alanine <=> AMP + Diphosphate + Pantothenate (R02473, EC 6.3.2.1). Catalysed by pantoate--beta-alanine ligase: A9798_13105.
L-Aspartate => beta-Alanine. L-Aspartate <=> beta-Alanine + CO2 (R00489, EC 4.1.1.11, 4.1.1.15). Catalysed by aspartate 1-decarboxylase: A9798_13110; glutamate decarboxylase: A9798_02865, A9798_12620.
5,6-Dihydrouracil <=> 3-Ureidopropionate. 5,6-Dihydrouracil + H2O <=> 3-Ureidopropionate (R02269, EC 3.5.2.2). Catalysed by dihydropyrimidinase: A9798_01580.

[Compounds on the reference map, across all species]
Acetyl-CoA; L-Aspartate; Malonyl-CoA; beta-Alanine; Propanoyl-CoA; Uracil; L-Histidine; 3-Oxopropanoate; Spermidine; 4-Aminobutanoate; Malonate; Carnosine; 5,6-Dihydrouracil; 4-Aminobutyraldehyde; Spermine; Propynoate; Pantothenate; Propenoyl-CoA; 1,3-Diaminopropane; 3-Hydroxypropanoate; N-Acetyl-beta-alanine; beta-Alanyl-N(pi)-methyl-L-histidine; beta-Alanyl-CoA; 3-Ureidopropionate; D-4'-Phosphopantothenate; Quinolinate; beta-Alanyl-L-arginine; beta-Alanyl-L-lysine; 3-Aminopropanal; 3-Hydroxypropionyl-CoA; beta-Nitropropanoate; 3-Aminopropiononitrile

[Related pathways]
Fatty acid biosynthesis; Pyrimidine metabolism; Alanine, aspartate and glutamate metabolism; Arginine and proline metabolism; Cyanoamino acid metabolism; Propanoate metabolism; Pantothenate and CoA biosynthesis
